Lipid metabolism > fatty acid metabolism > acetyl-CoA carboxylation > monomeric acetyl-CoA carboxylase (ACC)
Cucumis sativus, MapMan bin assignment (MapMan store resource 536)

Identifier: 5.1.3.1
Parent bin: Lipid metabolism > fatty acid metabolism > acetyl-CoA carboxylation

Genes assigned to this bin (1):
- csav3_5g023610
